Organism: Peribacillus cavernae. Proteins placed by automatic annotation (unreviewed entries).

Sub-pathway: (R)-pantoate from 3-methyl-2-oxobutanoate
Step 1 of 2: 3-methyl-2-oxobutanoate hydroxymethyltransferase (EC 2.1.2.11). Genes: panB (ELQ35_10205, A0A3S0VZ77)
  (6R)-5,10-methylene-5,6,7,8-tetrahydrofolate + 3-methyl-2-oxobutanoate + H2O = 2-dehydropantoate + (6S)-5,6,7,8-tetrahydrofolate [RHEA:11824]
Step 2 of 2: 2-dehydropantoate 2-reductase (EC 1.1.1.169). Genes: ELQ35_08370 (A0A433HPW9)
  (R)-pantoate + NADP(+) = 2-dehydropantoate + NADPH + H(+) [RHEA:16233]

Sub-pathway: beta-alanine from L-aspartate
Step 1 of 1: aspartate 1-decarboxylase (EC 4.1.1.11). Genes: panD (ELQ35_10215, A0A3S0TWM2)
  L-aspartate + H(+) = beta-alanine + CO2 [RHEA:19497]

Sub-pathway: (R)-pantothenate from (R)-pantoate and beta-alanine
Step 1 of 1: pantoate--beta-alanine ligase (AMP-forming) (EC 6.3.2.1). Genes: panC (ELQ35_10210, A0A433HLU2)
  (R)-pantoate + beta-alanine + ATP = (R)-pantothenate + AMP + diphosphate + H(+) [RHEA:10912]

Pathway: (R)-pantothenate biosynthesis (cofactor biosynthesis) in Peribacillus cavernae.
